Acyl chain remodeling of CL

Organism: Mus musculus
Source: Reactome R-MMU-1482798; GO: cardiolipin acyl-chain remodeling (GO:0035965)

Inferred computationally, by protein orthology, from the curated human pathway; names of forms and residue numbers follow that pathway's proteins.

Parent pathway: Glycerophospholipid biosynthesis

Evidence (PubMed): 19075029, 19737925, 15152008, 19416660, 19741254, 14551214, 9487141

Steps in order:

(1) DLCL is acylated to MLCL by LCLAT1 (ER)
Inputs: acyl-CoA [cytosol] + DLCL [endoplasmic reticulum membrane]
Outputs: MLCL [endoplasmic reticulum membrane] + CoA-SH [cytosol]
Catalyst: LCLAT1 [endoplasmic reticulum membrane], obsolete O-acyltransferase activity (EC 2.3.1)
Where:
  DLCL = 2,2'-dilysocardiolipin(2-)
  MLCL = 2-monolysocardiolipin
  CoA-SH = coenzyme A(4-)
Evidence (PubMed): 19075029
Next: step 8

(2) MLCL and PC are converted to CL and 1-acyl LPC by TAZ (IM) (Reversible)
Inputs: PC + MLCL
Outputs: CL + 1-acyl LPC
Compartment: mitochondrial inner membrane
Catalyst: Tafazzin, obsolete O-acyltransferase activity (EC 2.3.1)
Where:
  PC = 1,2-diacyl-sn-glycero-3-phosphocholine
  CL = cardiolipin
  1-acyl LPC = 1-O-acyl-sn-glycero-3-phosphocholine(1+)
Evidence (PubMed): 19416660, 17082194, 14551214
Next: step 6, step 4

(3) MLCL and PE are converted to CL and 1-acyl LPE by TAZ (IM) (Reversible)
Inputs: PE + MLCL
Outputs: CL + 1-acyl LPE
Compartment: mitochondrial inner membrane
Catalyst: Tafazzin, obsolete O-acyltransferase activity (EC 2.3.1)
Where:
  PE = phosphatidylethanolamine zwitterion
  1-acyl LPE = 1-acyl-sn-glycero-3-phosphoethanolamine
Evidence (PubMed): 19416660, 17082194, 14551214
Next: step 6, step 4

(4) CL and 1-acyl LPC are converted to MLCL and PC by TAZ (IM) (Reversible)
Inputs: CL + 1-acyl LPC
Outputs: PC + MLCL
Compartment: mitochondrial inner membrane
Catalyst: Tafazzin, 1-acylglycerophosphocholine O-acyltransferase activity (EC 2.3.1.23)
Evidence (PubMed): 19416660, 17082194, 14551214
Follows, from another pathway: PG and CDP-DAG are converted to CL by CRLS1 (in Synthesis of CL)
Next: step 7, step 5

(5) MLCL is acylated to CL by HADH (IM)
Inputs: MLCL [mitochondrial inner membrane] + acyl-CoA [mitochondrial matrix]
Outputs: CL [mitochondrial inner membrane] + CoA [mitochondrial matrix]
Catalyst: HADH octamer [mitochondrial inner membrane], obsolete O-acyltransferase activity (EC 2.3.1)
Where:
  CoA = coenzyme A(4-)
  HADH octamer = complex of 4 HADHB, 4 HADHA
Evidence (PubMed): 19737925
Next: step 6, step 4

(6) CL and 1-acyl LPE are converted to MLCL and PE by TAZ (IM) (Reversible)
Inputs: CL + 1-acyl LPE
Outputs: PE + MLCL
Compartment: mitochondrial inner membrane
Catalyst: Tafazzin, 1-acylglycerol-3-phosphate O-acyltransferase activity (EC 2.3.1.51)
Evidence (PubMed): 19416660, 17082194, 14551214
Follows, from another pathway: PG and CDP-DAG are converted to CL by CRLS1 (in Synthesis of CL)
Next: step 7, step 5

(7) MLCL is hydrolyzed to DLCL by PLA2G4A (IM)
Inputs: H2O [mitochondrial matrix] + MLCL [mitochondrial inner membrane]
Outputs: DLCL [mitochondrial inner membrane] + LCFA(-) [mitochondrial inner membrane]
Catalyst: PLA2G4A:Ca2+ [mitochondrial inner membrane], A2-type glycerophospholipase activity (EC 3.1.1.4)
Where:
  LCFA(-) = long-chain fatty acid anion
  PLA2G4A:Ca2+ = complex of Pla2g4a, 2 Ca2+
Evidence (PubMed): 8083230, 9487141

(8) MLCL is acylated to CL by LCLAT1 (ER)
Inputs: MLCL [endoplasmic reticulum membrane] + acyl-CoA [cytosol]
Outputs: CL [endoplasmic reticulum membrane] + CoA-SH [cytosol]
Catalyst: LCLAT1 [endoplasmic reticulum membrane], obsolete O-acyltransferase activity (EC 2.3.1)
Evidence (PubMed): 19075029, 15152008

Genes (5): Hadha, Hadhb, Lclat1, Pla2g4a, Tafazzin